Pathway: Lipopolysaccharide biosynthesis - Crenobacter cavernae
KEGG pathway ccah00540
Organism: Crenobacter cavernae (Prokaryotes > Bacteria > Betaproteobacteria > Crenobacter)
Derived from the reference map by orthology, which does not show that the pathway is active here.
Class: Metabolism > Glycan biosynthesis and metabolism

[KDO2-lipid A biosynthesis, Raetz pathway, LpxL-LpxM type (module M00060, partly present)]
1. UDP-N-acetyl-alpha-D-glucosamine => UDP-3-O-(3-hydroxytetradecanoyl)-N-acetylglucosamine. (3R)-3-Hydroxytetradecanoyl-[acyl-carrier protein] + UDP-N-acetyl-alpha-D-glucosamine <=> Acyl-carrier protein + UDP-3-O-(3-hydroxytetradecanoyl)-N-acetylglucosamine (R04567, EC 2.3.1.129). Catalysed by UDP-N-acetylglucosamine acyltransferase: DWG20_11905.
2. UDP-3-O-(3-hydroxytetradecanoyl)-N-acetylglucosamine => UDP-3-O-(3-hydroxytetradecanoyl)-D-glucosamine. UDP-3-O-(3-hydroxytetradecanoyl)-N-acetylglucosamine + H2O <=> UDP-3-O-(3-hydroxytetradecanoyl)-D-glucosamine + Acetate (R04587, EC 3.5.1.108). Catalysed by UDP-3-O-[3-hydroxymyristoyl] N-acetylglucosamine deacetylase: DWG20_04450.
3. UDP-3-O-(3-hydroxytetradecanoyl)-D-glucosamine => UDP-2,3-bis(3-hydroxytetradecanoyl)glucosamine. UDP-3-O-(3-hydroxytetradecanoyl)-D-glucosamine + (3R)-3-Hydroxytetradecanoyl-[acyl-carrier protein] <=> UDP-2,3-bis(3-hydroxytetradecanoyl)glucosamine + Acyl-carrier protein (R04550, EC 2.3.1.191). Catalysed by UDP-3-O-[3-hydroxymyristoyl] glucosamine N-acyltransferase: lpxD (DWG20_11895).
4. UDP-2,3-bis(3-hydroxytetradecanoyl)glucosamine => Lipid X. UDP-2,3-bis(3-hydroxytetradecanoyl)glucosamine + H2O <=> UMP + Lipid X (R04549, EC 3.6.1.54). Catalysed by UDP-2,3-diacylglucosamine hydrolase: DWG20_14180.
5. UDP-2,3-bis(3-hydroxytetradecanoyl)glucosamine + Lipid X => Lipid A disaccharide. UDP-2,3-bis(3-hydroxytetradecanoyl)glucosamine + Lipid X <=> UDP + Lipid A disaccharide (R04606, EC 2.4.1.182). Catalysed by lipid-A-disaccharide synthase: DWG20_11910.
6. Lipid A disaccharide => 2,3,2'3'-Tetrakis(3-hydroxytetradecanoyl)-D-glucosaminyl-1,6-beta-D-glucosamine 1,4'-bisphosphate. ATP + Lipid A disaccharide <=> ADP + 2,3,2'3'-Tetrakis(3-hydroxytetradecanoyl)-D-glucosaminyl-1,6-beta-D-glucosamine 1,4'-bisphosphate (R04657, EC 2.7.1.130). Catalysed by tetraacyldisaccharide 4'-kinase: DWG20_01710.
7. 2,3,2'3'-Tetrakis(3-hydroxytetradecanoyl)-D-glucosaminyl-1,6-beta-D-glucosamine 1,4'-bisphosphate => 3-Deoxy-D-manno-octulosonyl-lipid IV(A). 2,3,2'3'-Tetrakis(3-hydroxytetradecanoyl)-D-glucosaminyl-1,6-beta-D-glucosamine 1,4'-bisphosphate + CMP-3-deoxy-D-manno-octulosonate <=> 3-Deoxy-D-manno-octulosonyl-lipid IV(A) + CMP (R04658, EC 2.4.99.12). Catalysed by 3-deoxy-D-manno-octulosonic-acid transferase: DWG20_05615.
8. 3-Deoxy-D-manno-octulosonyl-lipid IV(A) => KDO2-lipid IVA. 3-Deoxy-D-manno-octulosonyl-lipid IV(A) + CMP-3-deoxy-D-manno-octulosonate <=> KDO2-lipid IVA + CMP (R05074, EC 2.4.99.13). Catalysed by 3-deoxy-D-manno-octulosonic-acid transferase: DWG20_05615.
9. KDO2-lipid IVA => Lauroyl-KDO2-lipid IV(A). Dodecanoyl-[acyl-carrier protein] + KDO2-lipid IVA <=> Lauroyl-KDO2-lipid IV(A) + Acyl-carrier protein (R05146, EC 2.3.1.241). Catalysed by Kdo2-lipid IVA lauroyltransferase/acyltransferase: DWG20_08145, DWG20_08150.
10. Lauroyl-KDO2-lipid IV(A) => KDO2-lipid A. Reaction R05075. No gene is listed for this step.

[Further reactions]
- 1-Dephospho-KDO2-lipid A => 1-PEtN-KDO2-lipid A. Phosphatidylethanolamine + 1-Dephospho-KDO2-lipid A <=> Diacylglycerol + 1-PEtN-KDO2-lipid A (R12202, EC 2.7.8.43). Catalysed by lipid A ethanolaminephosphotransferase: DWG20_13645.
- Lipid IVB => Deacyl-lipid IVB. Lipid IVB + H2O <=> Deacyl-lipid IVB + (R)-3-Hydroxymyristic acid (R12198, EC 3.1.1.-). Catalysed by lipid A 3-O-deacylase: DWG20_05000.
- 2,3,2'3'-Tetrakis(3-hydroxytetradecanoyl)-D-glucosaminyl-1,6-beta-D-glucosamine 1,4'-bisphosphate => Deacyl-lipid IVA. 2,3,2'3'-Tetrakis(3-hydroxytetradecanoyl)-D-glucosaminyl-1,6-beta-D-glucosamine 1,4'-bisphosphate + H2O <=> Deacyl-lipid IVA + (R)-3-Hydroxymyristic acid (R12199, EC 3.1.1.-). Catalysed by lipid A 3-O-deacylase: DWG20_05000.
- KDO2-lipid A => KDO2-lipid A 1-(2-aminoethyl diphosphate). Phosphatidylethanolamine + KDO2-lipid A <=> Diacylglycerol + KDO2-lipid A 1-(2-aminoethyl diphosphate) (R11555, EC 2.7.8.43). Catalysed by lipid A ethanolaminephosphotransferase: DWG20_13645.
- KDO2-lipid A 1-(2-aminoethyl diphosphate) => KDO2-lipid A 1,4'-bis(2-aminoethyl diphosphate). Phosphatidylethanolamine + KDO2-lipid A 1-(2-aminoethyl diphosphate) <=> Diacylglycerol + KDO2-lipid A 1,4'-bis(2-aminoethyl diphosphate) (R11557, EC 2.7.8.43). Catalysed by lipid A ethanolaminephosphotransferase: DWG20_13645.
- D-Arabinose 5-phosphate => 3-Deoxy-D-manno-octulosonate 8-phosphate. 3-Deoxy-D-manno-octulosonate 8-phosphate + Orthophosphate <=> Phosphoenolpyruvate + D-Arabinose 5-phosphate + H2O (R03254, EC 2.5.1.55). Catalysed by 2-dehydro-3-deoxyphosphooctonate aldolase (KDO 8-P synthase): DWG20_09480.
- 3-Deoxy-D-manno-octulosonate 8-phosphate => 3-Deoxy-D-manno-octulosonate. 3-Deoxy-D-manno-octulosonate 8-phosphate + H2O <=> 3-Deoxy-D-manno-octulosonate + Orthophosphate (R03350, EC 3.1.3.45). Catalysed by 3-deoxy-D-manno-octulosonate 8-phosphate phosphatase (KDO 8-P phosphatase): DWG20_01620.
- 3-Deoxy-D-manno-octulosonate => CMP-3-deoxy-D-manno-octulosonate. CTP + 3-Deoxy-D-manno-octulosonate <=> Diphosphate + CMP-3-deoxy-D-manno-octulosonate (R03351, EC 2.7.7.38). Catalysed by 3-deoxy-manno-octulosonate cytidylyltransferase (CMP-KDO synthetase): DWG20_01700.
- Sedoheptulose 7-phosphate <=> D-glycero-beta-D-manno-Heptose 7-phosphate (R05645, EC 5.3.1.28). Catalysed by D-sedoheptulose 7-phosphate isomerase: DWG20_06055, DWG20_07060.
- D-glycero-beta-D-manno-Heptose 7-phosphate => D-glycero-beta-D-manno-Heptose 1,7-bisphosphate. ATP + D-glycero-beta-D-manno-Heptose 7-phosphate <=> ADP + D-glycero-beta-D-manno-Heptose 1,7-bisphosphate (R05646, EC 2.7.1.167). Catalysed by D-beta-D-heptose 7-phosphate kinase / D-beta-D-heptose 1-phosphate adenosyltransferase: DWG20_06060; D-glycero-beta-D-manno-heptose-7-phosphate kinase: rfaE1 (DWG20_09815).
- D-glycero-beta-D-manno-Heptose 1,7-bisphosphate => D-glycero-beta-D-manno-Heptose 1-phosphate. D-glycero-beta-D-manno-Heptose 1,7-bisphosphate + H2O <=> D-glycero-beta-D-manno-Heptose 1-phosphate + Orthophosphate (R05647, EC 3.1.3.82). Catalysed by D-glycero-D-manno-heptose 1,7-bisphosphate phosphatase: DWG20_09045.
- D-glycero-beta-D-manno-Heptose 1-phosphate => ADP-D-glycero-beta-D-manno-heptose. ATP + D-glycero-beta-D-manno-Heptose 1-phosphate <=> Diphosphate + ADP-D-glycero-beta-D-manno-heptose (R05644, EC 2.7.7.70). Catalysed by D-beta-D-heptose 7-phosphate kinase / D-beta-D-heptose 1-phosphate adenosyltransferase: DWG20_06060; D-glycero-beta-D-manno-heptose 1-phosphate adenylyltransferase: rfaE2 (DWG20_06320).
- ADP-D-glycero-beta-D-manno-heptose <=> ADP-L-glycero-beta-D-manno-heptose (R05176, EC 5.1.3.20). Catalysed by ADP-L-glycero-D-manno-heptose 6-epimerase: rfaD (DWG20_09825).
- Sedoheptulose 7-phosphate <=> D-glycero-alpha-D-manno-Heptose 7-phosphate (R09769, EC 5.3.1.28). Catalysed by D-sedoheptulose 7-phosphate isomerase: DWG20_06055, DWG20_07060.
- D-glycero-alpha-D-manno-Heptose 1,7-bisphosphate => D-glycero-alpha-D-manno-Heptose 1-phosphate. D-glycero-alpha-D-manno-Heptose 1,7-bisphosphate + H2O <=> D-glycero-alpha-D-manno-Heptose 1-phosphate + Orthophosphate (R09771, EC 3.1.3.83). Catalysed by D-glycero-D-manno-heptose 1,7-bisphosphate phosphatase: DWG20_09045.
- Octadecanoyl-[acyl-carrier protein] + H. pylori KDO2-lipid IVA <=> Stearoyl-KDO2-lipid IVA + Acyl-carrier protein (R12193, EC 2.3.1.-). Catalysed by Kdo2-lipid IVA lauroyltransferase/acyltransferase: DWG20_08145, DWG20_08150.
- D-Arabinose 5-phosphate <=> D-Ribulose 5-phosphate (R01530, EC 5.3.1.13). Catalysed by arabinose-5-phosphate isomerase: DWG20_01615.
- 3-Deoxy-D-manno-octulosonyl-lipid IV(A) + CMP-3-deoxy-D-manno-octulosonate <=> Di[3-deoxy-D-manno-octulosonyl]-lipid IV(A) + CMP (R06285, EC 2.4.99.13). Catalysed by 3-deoxy-D-manno-octulosonic-acid transferase: DWG20_05615.

[Other genes on the map]
- waaC (DWG20_05620): lipopolysaccharide heptosyltransferase I [K02841; EC 2.4.99.23]
- DWG20_06045: glycosyltransferase family 9 protein [K02843; EC 2.4.99.24]
- waaF (DWG20_11525): lipopolysaccharide heptosyltransferase II [K02843; EC 2.4.99.24]
- rfaQ (DWG20_07425): putative lipopolysaccharide heptosyltransferase III [K02849; EC 2.4.99.25]
- DWG20_07430: glycosyltransferase family 1 protein [K02844; EC 2.4.1.-]
